Protein glycosylation in Trichophyton violaceum

Class: Protein modification. Proteins placed by automatic annotation (unreviewed entries).

Member: UDP-N-acetylglucosamine--dolichyl-phosphate N-acetylglucosaminephosphotransferase (EC 2.7.8.15). Genes: A7D00_6911 (A0A178F9F2)
  a di-trans,poly-cis-dolichyl phosphate + UDP-N-acetyl-alpha-D-glucosamine = an N-acetyl-alpha-D-glucosaminyl-diphospho-di-trans,poly-cis-dolichol + UMP [RHEA:13289]
Member: dolichyldiphosphatase (EC 3.6.1.43). Genes: A7D00_1059 (A0A178FSL4)
  a di-trans,poly-cis-dolichyl diphosphate + H2O = a di-trans,poly-cis-dolichyl phosphate + phosphate + H(+) [RHEA:14385]
Member: dolichyl-phosphate-mannose--protein mannosyltransferase (EC 2.4.1.109). Genes: A7D00_0472 (A0A178FSM3)
  a di-trans,poly-cis-dolichyl beta-D-mannosyl phosphate + L-seryl-[protein] = 3-O-(alpha-D-mannosyl)-L-seryl-[protein] + a di-trans,poly-cis-dolichyl phosphate + H(+) [RHEA:17377]
  a di-trans,poly-cis-dolichyl beta-D-mannosyl phosphate + L-threonyl-[protein] = 3-O-(alpha-D-mannosyl)-L-threonyl-[protein] + a di-trans,poly-cis-dolichyl phosphate + H(+) [RHEA:53396]
Member: dolichyl-phosphate beta-D-mannosyltransferase (EC 2.4.1.83). Genes: A7D00_1915 (A0A178FQT4)
  a di-trans,poly-cis-dolichyl phosphate + GDP-alpha-D-mannose = a di-trans,poly-cis-dolichyl beta-D-mannosyl phosphate + GDP [RHEA:21184]
Member: dolichyl-diphosphooligosaccharide--protein glycotransferase (EC 2.4.99.18). Genes: A7D00_0121 (A0A178FQI2)
  a di-trans,poly-cis-dolichyl diphosphooligosaccharide + L-asparaginyl-[protein] = N(4)-(oligosaccharide-(1->4)-N-acetyl-beta-D-glucosaminyl-(1->4)-N-acetyl-beta-D-glucosaminyl)-L-asparaginyl-[protein] + a di-trans,poly-cis-dolichyl diphosphate + H(+) [RHEA:22980]
Member: GDP-Man:Man1GlcNAc2-PP-dolichol alpha-1,3-mannosyltransferase (EC 2.4.1.132); GDP-Man:Man2GlcNAc2-PP-dolichol alpha-1,6-mannosyltransferase (EC 2.4.1.257). Genes: A7D00_1248 (A0A178FU62)
  a beta-D-Man-(1->4)-beta-D-GlcNAc-(1->4)-alpha-D-GlcNAc-diphospho-di-trans,poly-cis-dolichol + GDP-alpha-D-mannose = an alpha-D-Man-(1->3)-beta-D-Man-(1->4)-beta-D-GlcNAc-(1->4)-alpha-D-GlcNAc-diphospho-di-trans,poly-cis-dolichol + GDP + H(+) [RHEA:29515]
  an alpha-D-Man-(1->3)-beta-D-Man-(1->4)-beta-D-GlcNAc-(1->4)-alpha-D-GlcNAc-diphospho-di-trans,poly-cis-dolichol + GDP-alpha-D-mannose = an alpha-D-Man-(1->3)-[alpha-D-Man-(1->6)]-beta-D-Man-(1->4)-beta-D-GlcNAc-(1->4)-alpha-D-GlcNAc-diphospho-di-trans,poly-cis-dolichol + GDP + H(+) [RHEA:29519]
Member: GDP-Man:Man3GlcNAc2-PP-dolichol alpha-1,2-mannosyltransferase (EC 2.4.1.131). Genes: A7D00_6986 (A0A178F9H7)
  an alpha-D-Man-(1->3)-[alpha-D-Man-(1->6)]-beta-D-Man-(1->4)-beta-D-GlcNAc-(1->4)-alpha-D-GlcNAc-diphospho-di-trans,poly-cis-dolichol + 2 GDP-alpha-D-mannose = an alpha-D-Man-(1->2)-alpha-D-Man-(1->2)-alpha-D-Man-(1->3)-[alpha-D-Man-(1->6)]-beta-D-Man-(1->4)-beta-D-GlcNAc-(1->4)-alpha-D-GlcNAc-diphospho-di-trans,poly-cis-dolichol + 2 GDP + 2 H(+) [RHEA:29523]
Member: dolichyl-P-Man:Man5GlcNAc2-PP-dolichol alpha-1,3-mannosyltransferase (EC 2.4.1.258). Genes: A7D00_4831 (A0A178FG80)
  an alpha-D-Man-(1->2)-alpha-D-Man-(1->2)-alpha-D-Man-(1->3)-[alpha-D-Man-(1->6)]-beta-D-Man-(1->4)-beta-D-GlcNAc-(1->4)-alpha-D-GlcNAc-diphospho-di-trans,poly-cis-dolichol + a di-trans,poly-cis-dolichyl beta-D-mannosyl phosphate = an alpha-D-Man-(1->2)-alpha-D-Man-(1->2)-alpha-D-Man-(1->3)-[alpha-D-Man-(1->3)-alpha-D-Man-(1->6)]-beta-D-Man-(1->4)-beta-D-GlcNAc-(1->4)-alpha-D-GlcNAc-diphospho-di-trans,poly-cis-dolichol + a di-trans,poly-cis-dolichyl phosphate + H(+) [RHEA:29527]
Member: dolichyl-P-Man:Man7GlcNAc2-PP-dolichol alpha-1,6-mannosyltransferase (EC 2.4.1.260). Genes: A7D00_4935 (A0A178FGQ0)
  an alpha-D-Man-(1->2)-alpha-D-Man-(1->2)-alpha-D-Man-(1->3)-[alpha-D-Man-(1->2)-alpha-D-Man-(1->3)-alpha-D-Man-(1->6)]-beta-D-Man-(1->4)-beta-D-GlcNAc-(1->4)-alpha-D-GlcNAc-diphospho-di-trans,poly-cis-dolichol + a di-trans,poly-cis-dolichyl beta-D-mannosyl phosphate = an alpha-D-Man-(1->2)-alpha-D-Man-(1->2)-alpha-D-Man-(1->3)-[alpha-D-Man-(1->2)-alpha-D-Man-(1->3)-[alpha-D-Man-(1->6)]-alpha-D-Man-(1->6)]-beta-D-Man-(1->4)-beta-D-GlcNAc-(1->4)-alpha-D-GlcNAc-diphospho-di-trans,poly-cis-dolichol + a di-trans,poly-cis-dolichyl phosphate + H(+) [RHEA:29535]
Member: dolichyl-P-Glc:Glc2Man9GlcNAc2-PP-dolichol alpha-1,2-glucosyltransferase (EC 2.4.1.256). Genes: A7D00_2673 (A0A178FK21)
  an alpha-D-Glc-(1->3)-alpha-D-Glc-(1->3)-alpha-D-Man-(1->2)-alpha-D-Man-(1->2)-alpha-D-Man-(1->3)-[alpha-D-Man-(1->2)-alpha-D-Man-(1->3)-[alpha-D-Man-(1->2)-alpha-D-Man-(1->6)]-alpha-D-Man-(1->6)]-beta-D-Man-(1->4)-beta-D-GlcNAc-(1->4)-alpha-D-GlcNAc-diphospho-di-trans,poly-cis-dolichol + a di-trans,poly-cis-dolichyl beta-D-glucosyl phosphate = a alpha-D-Glc-(1->2)-alpha-D-Glc-(1->3)-alpha-D-Glc-(1->3)-alpha-D-Man-(1->2)-alpha-D-Man-(1->2)-alpha-D-Man-(1->3)-[alpha-D-Man-(1->2)-alpha-D-Man-(1->3)-[alpha-D-Man-(1->2)-alpha-D-Man-(1->6)]-alpha-D-Man-(1->6)]-beta-D-Man-(1->4)-beta-D-GlcNAc-(1->4)-alpha-D-GlcNAc-diphospho-di-trans,poly-cis-dolichol + a di-trans,poly-cis-dolichyl phosphate + H(+) [RHEA:29543]
Member: dolichyl-P-Glc:Glc1Man9GlcNAc2-PP-dolichol alpha-1,3-glucosyltransferase (EC 2.4.1.265). Genes: A7D00_5405 (A0A178FDN1)
  an alpha-D-Glc-(1->3)-alpha-D-Man-(1->2)-alpha-D-Man-(1->2)-alpha-D-Man-(1->3)-[alpha-D-Man-(1->2)-alpha-D-Man-(1->3)-[alpha-D-Man-(1->2)-alpha-D-Man-(1->6)]-alpha-D-Man-(1->6)]-beta-D-Man-(1->4)-beta-D-GlcNAc-(1->4)-alpha-D-GlcNAc-diphospho-di-trans,poly-cis-dolichol + a di-trans,poly-cis-dolichyl beta-D-glucosyl phosphate = an alpha-D-Glc-(1->3)-alpha-D-Glc-(1->3)-alpha-D-Man-(1->2)-alpha-D-Man-(1->2)-alpha-D-Man-(1->3)-[alpha-D-Man-(1->2)-alpha-D-Man-(1->3)-[alpha-D-Man-(1->2)-alpha-D-Man-(1->6)]-alpha-D-Man-(1->6)]-beta-D-Man-(1->4)-beta-D-GlcNAc-(1->4)-alpha-D-GlcNAc-diphospho-di-trans,poly-cis-dolichol + a di-trans,poly-cis-dolichyl phosphate + H(+) [RHEA:31307]
Member: ditrans,polycis-polyprenyl diphosphate synthase [(2E,6E)-farnesyl diphosphate specific] (EC 2.5.1.87). Genes: A7D00_0219 (A0A178FRV3)
  n isopentenyl diphosphate + (2E,6E)-farnesyl diphosphate = a di-trans,poly-cis-polyprenyl diphosphate + n diphosphate [RHEA:53008]
Member: dolichyl-phosphate-mannose--protein mannosyltransferase (EC 2.4.1.109). Genes: A7D00_2040 (A0A178FNE0), A7D00_0117 (A0A178FRL6)
  a di-trans,poly-cis-dolichyl beta-D-mannosyl phosphate + L-threonyl-[protein] = 3-O-(alpha-D-mannosyl)-L-threonyl-[protein] + a di-trans,poly-cis-dolichyl phosphate + H(+) [RHEA:53396]
  a di-trans,poly-cis-dolichyl beta-D-mannosyl phosphate + L-seryl-[protein] = 3-O-(alpha-D-mannosyl)-L-seryl-[protein] + a di-trans,poly-cis-dolichyl phosphate + H(+) [RHEA:17377]
Member: mannosyl-oligosaccharide 1,2-alpha-mannosidase (EC 3.2.1.113). Genes: A7D00_6974 (A0A178FC62)
  N(4)-(alpha-D-Man-(1->2)-alpha-D-Man-(1->2)-alpha-D-Man-(1->3)-[alpha-D-Man-(1->2)-alpha-D-Man-(1->3)-[alpha-D-Man-(1->2)-alpha-D-Man-(1->6)]-alpha-D-Man-(1->6)]-beta-D-Man-(1->4)-beta-D-GlcNAc-(1->4)-beta-D-GlcNAc)-L-asparaginyl-[protein] (N-glucan mannose isomer 9A1,2,3B1,2,3) + 4 H2O = N(4)-(alpha-D-Man-(1->3)-[alpha-D-Man-(1->3)-[alpha-D-Man-(1->6)]-alpha-D-Man-(1->6)]-beta-D-Man-(1->4)-beta-D-GlcNAc-(1->4)-beta-D-GlcNAc)-L-asparaginyl-[protein] (N-glucan mannose isomer 5A1,2) + 4 beta-D-mannose [RHEA:56008]
  N(4)-(alpha-D-Man-(1->2)-alpha-D-Man-(1->2)-alpha-D-Man-(1->3)-[alpha-D-Man-(1->3)-[alpha-D-Man-(1->2)-alpha-D-Man-(1->6)]-alpha-D-Man-(1->6)]-beta-D-Man-(1->4)-beta-D-GlcNAc-(1->4)-beta-D-GlcNAc)-L-asparaginyl-[protein] (N-glucan mannose isomer 8A1,2,3B1,3) + 3 H2O = N(4)-(alpha-D-Man-(1->3)-[alpha-D-Man-(1->3)-[alpha-D-Man-(1->6)]-alpha-D-Man-(1->6)]-beta-D-Man-(1->4)-beta-D-GlcNAc-(1->4)-beta-D-GlcNAc)-L-asparaginyl-[protein] (N-glucan mannose isomer 5A1,2) + 3 beta-D-mannose [RHEA:56028]
Member: mannosyl-oligosaccharide 1,2-alpha-mannosidase (EC 3.2.1.113). Genes: A7D00_5724 (A0A178FF59)
  N(4)-(alpha-D-Man-(1->2)-alpha-D-Man-(1->2)-alpha-D-Man-(1->3)-[alpha-D-Man-(1->3)-[alpha-D-Man-(1->2)-alpha-D-Man-(1->6)]-alpha-D-Man-(1->6)]-beta-D-Man-(1->4)-beta-D-GlcNAc-(1->4)-beta-D-GlcNAc)-L-asparaginyl-[protein] (N-glucan mannose isomer 8A1,2,3B1,3) + 3 H2O = N(4)-(alpha-D-Man-(1->3)-[alpha-D-Man-(1->3)-[alpha-D-Man-(1->6)]-alpha-D-Man-(1->6)]-beta-D-Man-(1->4)-beta-D-GlcNAc-(1->4)-beta-D-GlcNAc)-L-asparaginyl-[protein] (N-glucan mannose isomer 5A1,2) + 3 beta-D-mannose [RHEA:56028]
  N(4)-(alpha-D-Man-(1->2)-alpha-D-Man-(1->2)-alpha-D-Man-(1->3)-[alpha-D-Man-(1->2)-alpha-D-Man-(1->3)-[alpha-D-Man-(1->2)-alpha-D-Man-(1->6)]-alpha-D-Man-(1->6)]-beta-D-Man-(1->4)-beta-D-GlcNAc-(1->4)-beta-D-GlcNAc)-L-asparaginyl-[protein] (N-glucan mannose isomer 9A1,2,3B1,2,3) + 4 H2O = N(4)-(alpha-D-Man-(1->3)-[alpha-D-Man-(1->3)-[alpha-D-Man-(1->6)]-alpha-D-Man-(1->6)]-beta-D-Man-(1->4)-beta-D-GlcNAc-(1->4)-beta-D-GlcNAc)-L-asparaginyl-[protein] (N-glucan mannose isomer 5A1,2) + 4 beta-D-mannose [RHEA:56008]
Member: polyprenal reductase (EC 1.3.1.94). Genes: A7D00_2025 (A0A178FPU1)
  a di-trans,poly-cis-dolichal + NADP(+) = a di-trans,poly-cis-polyprenal + NADPH + H(+) [RHEA:80727]
Other members. Genes: A7D00_6785 (A0A178FCL7), A7D00_5388 (A0A178FCW4), A7D00_4765 (A0A178FEV1), A7D00_4599 (A0A178FHN6), A7D00_4689 (A0A178FHW6), A7D00_3182 (A0A178FJJ7), A7D00_2865 (A0A178FKM9), A7D00_3013 (A0A178FMC2), A7D00_1637 (A0A178FMT2), A7D00_0215 (A0A178FQB4), A7D00_0859 (A0A178FS19), A7D00_0924 (A0A178FTW0)
